Organism: Azohydromonas caseinilytica. Proteins placed by automatic annotation (unreviewed entries).

Sub-pathway: (S)-tetrahydrodipicolinate from L-aspartate
Step 1 of 4: aspartate kinase (EC 2.7.2.4). Genes: HHL10_20695 (A0A848FD53)
  L-aspartate + ATP = 4-phospho-L-aspartate + ADP [RHEA:23776]
Step 2 of 4: aspartate-semialdehyde dehydrogenase (EC 1.2.1.11). Genes: asd (HHL10_11070, A0A848F8H1)
  L-aspartate 4-semialdehyde + phosphate + NADP(+) = 4-phospho-L-aspartate + NADPH + H(+) [RHEA:24284]
Step 3 of 4: 4-hydroxy-tetrahydrodipicolinate synthase (EC 4.3.3.7). Genes: dapA (HHL10_04380, A0A848F2D7)
  L-aspartate 4-semialdehyde + pyruvate = (2S,4S)-4-hydroxy-2,3,4,5-tetrahydrodipicolinate + H2O + H(+) [RHEA:34171]
Step 4 of 4: 4-hydroxy-tetrahydrodipicolinate reductase (EC 1.17.1.8). Genes: dapB (HHL10_15105, A0A848FAJ6)
  (S)-2,3,4,5-tetrahydrodipicolinate + NADP(+) + H2O = (2S,4S)-4-hydroxy-2,3,4,5-tetrahydrodipicolinate + NADPH + H(+) [RHEA:35331]
  (S)-2,3,4,5-tetrahydrodipicolinate + NAD(+) + H2O = (2S,4S)-4-hydroxy-2,3,4,5-tetrahydrodipicolinate + NADH + H(+) [RHEA:35323]

Sub-pathway: LL-2,6-diaminopimelate from (S)-tetrahydrodipicolinate (succinylase route)
Step 1 of 3: 2,3,4,5-tetrahydropyridine-2,6-dicarboxylate N-succinyltransferase (EC 2.3.1.117). Genes: dapD (HHL10_05790, A0A848F6Y2)
  (S)-2,3,4,5-tetrahydrodipicolinate + succinyl-CoA + H2O = (S)-2-succinylamino-6-oxoheptanedioate + CoA [RHEA:17325]
Step 3 of 3: succinyl-diaminopimelate desuccinylase (EC 3.5.1.18). Genes: dapE (HHL10_05795, A0A848F347), HHL10_25870 (A0A848FGL5), HHL10_29965 (A0A848FJX7)
  N-succinyl-(2S,6S)-2,6-diaminopimelate + H2O = (2S,6S)-2,6-diaminopimelate + succinate [RHEA:22608]

Sub-pathway: DL-2,6-diaminopimelate from LL-2,6-diaminopimelate
Step 1 of 1: diaminopimelate epimerase (EC 5.1.1.7). Genes: dapF (HHL10_01170, A0A848F661)
  (2S,6S)-2,6-diaminopimelate = meso-2,6-diaminopimelate [RHEA:15393]

Sub-pathway: L-lysine from DL-2,6-diaminopimelate
Step 1 of 1: diaminopimelate decarboxylase (EC 4.1.1.20). Genes: lysA (HHL10_00515, A0A848F583)
  meso-2,6-diaminopimelate + H(+) = L-lysine + CO2 [RHEA:15101]

Pathway: L-lysine biosynthesis via DAP pathway (amino-acid biosynthesis) in Azohydromonas caseinilytica.
